clear cell sarcoma
Mus musculus, Rat Genome Database disease ontology annotations

A sarcoma that is characterized by solid nests and fascicles of tumor cells with clear cytoplasm and prominent nucleoli. It presents as a slow growing mass that especially affects tendons and aponeuroses and it is deeply situated.

Identifier: DOID:4233
Synonyms: adult soft part clear cell sarcoma; clear cell sarcoma of soft parts; clear cell sarcomas; malignant melanoma of soft parts; malignant melanoma of soft tissues
Parent terms: is a sarcoma; is a Connective Tissue Neoplasms
Evidence codes: ISO sequence orthology

Genes annotated directly (1):
- Bcor (BCL6 interacting corepressor): ISO from CTD PMID:26098867
